Tricarboxylic acid cycle in Colletotrichum tanaceti

Class: Carbohydrate metabolism. Proteins placed by automatic annotation (unreviewed entries).

Sub-pathway: succinate from succinyl-CoA (ligase route)
Step 1 of 1: succinate--CoA ligase (ADP-forming) (EC 6.2.1.5). Genes: B9J10.140 (CTA1_1526, A0A4U6X630), 8D4.130 (CTA1_8181, A0A4U6XF66)
  succinate + ATP + CoA = succinyl-CoA + ADP + phosphate [RHEA:17661]

Sub-pathway: fumarate from succinate (eukaryal route)
Step 1 of 1: succinate dehydrogenase (EC 1.3.5.1). Genes: sdh1 (CTA1_5773, A0A4U6XBW0), SDH2 (CTA1_5791, A0A4U6XCZ1)
  a quinone + succinate = fumarate + a quinol [RHEA:40523]

Not placed at a step:
Other members. Genes: scsB (CTA1_5813, A0A4U6X8Q5), LSC1 (CTA1_3030, A0A4V6DHV7)
